Motor proteins - Eremothecium cymbalariae
KEGG pathway erc04814
Organism: Eremothecium cymbalariae (Eukaryotes > Fungi > Ascomycetes > Saccharomycetes)
Projected from a reference pathway through KEGG orthologs, so not all of it need apply to this organism.
Only part of this genome's gene assignments is listed here.
Class: Cellular Processes > Cell motility

Genes:
Ecym_2368: Hypothetical protein [K04648]
Ecym_1387: hypothetical protein [K07374]
Ecym_1516: tubulin beta [K07375]
Ecym_8231: myosin heavy chain 9/10/11/14 [K10352]
Ecym_1520: actin, other eukaryote [K10355]
Ecym_6106: hypothetical protein [K10356]
Ecym_5067: hypothetical protein [K10357]
Ecym_2441: Hypothetical protein [K10364]
Ecym_4363: hypothetical protein [K10365]
Ecym_8073: tubulin gamma [K10389]
Ecym_3415: Hypothetical protein [K10396; EC 5.6.1.3]
Ecym_1200: kinesin family member 18A [K10401]
Ecym_4407: kinesin family member C1 (minus-end-directed kinesin ATPase) [K10405; EC 5.6.1.4]
Ecym_3583: dynein cytoplasmic 1 intermediate chain [K10415]
Ecym_4067: dynein light chain LC8-type [K10418]
Ecym_4519: dynactin 4 [K10426]
Ecym_4480: dynactin 5 [K10427]
Ecym_2395: centromeric protein E [K11498]
Ecym_6385: centractin [K16575]
Ecym_5382: hypothetical protein [K17945]
